A KEGG organism pathway
Organism: Pandoraea commovens (Prokaryotes > Bacteria > Betaproteobacteria > Pandoraea)
Genes are placed on KEGG's reference pathway by orthology. The organism may not use every step.

Reactions:
D-Glucose 1-phosphate => dTDP-glucose. dTTP + D-Glucose 1-phosphate <=> Diphosphate + dTDP-glucose (R02328, EC 2.7.7.24). Catalysed by glucose-1-phosphate thymidylyltransferase: rfbA (NTU39_20595).
dTDP-glucose => dTDP-4-oxo-6-deoxy-D-glucose. dTDP-glucose <=> dTDP-4-oxo-6-deoxy-D-glucose + H2O (R06513, EC 4.2.1.46). Catalysed by dTDP-glucose 4,6-dehydratase: rfbB (NTU39_20600), NTU39_23155.

This pathway is Acarbose and validamycin biosynthesis - Pandoraea commovens.
KEGG pathway pcom00525
Class: Metabolism > Biosynthesis of other secondary metabolites
